Tryptophan metabolism - Pseudomonas marginalis
KEGG pathway pmab00380
Organism: Pseudomonas marginalis (Prokaryotes > Bacteria > other Gammaproteobacteria > Pseudomonas)
Projected from a reference pathway through KEGG orthologs, so not all of it need apply to this organism.
Only part of this genome's gene assignments is listed here.
Class: Metabolism > Amino acid metabolism

## Reactions
- L-Tryptophan => L-Formylkynurenine. L-Tryptophan + Oxygen <=> L-Formylkynurenine (R00678, EC 1.13.11.11). Catalysed by tryptophan 2,3-dioxygenase: kynA (U0037_26060).
- L-Formylkynurenine => L-Kynurenine. L-Formylkynurenine + H2O <=> Formate + L-Kynurenine (R01959, EC 3.5.1.9). Catalysed by arylformamidase: kynB (U0037_26065).
- 3-Hydroxy-L-kynurenine => 3-Hydroxyanthranilate. 3-Hydroxy-L-kynurenine + H2O <=> 3-Hydroxyanthranilate + L-Alanine (R02668, EC 3.7.1.3). Catalysed by kynureninase: kynU (U0037_26005).
- 3-Hydroxyanthranilate => Cinnavalininate. 2 3-Hydroxyanthranilate + 4 Oxygen <=> Cinnavalininate + 2 Superoxide + 2 Hydrogen peroxide + 2 H+ (R02670, EC 1.11.1.6). Catalysed by catalase: katE (U0037_00355), katB (U0037_26805), U0037_27605.
- Indole-3-acetaldehyde => Indole-3-acetate. Indole-3-acetaldehyde + NAD+ + H2O <=> Indole-3-acetate + NADH + H+ (R02678, EC 1.2.1.3). Catalysed by aldehyde dehydrogenase (NAD+): U0037_15445, U0037_20270.
- 3-Indoleacetonitrile => Indole-3-acetate. 3-Indoleacetonitrile + 2 H2O <=> Indole-3-acetate + Ammonia (R03093, EC 3.5.5.1). Catalysed by nitrilase: U0037_13560.
- 3-Indoleacetonitrile => (Indol-3-yl)acetamide. (Indol-3-yl)acetamide <=> 3-Indoleacetonitrile + H2O (R04020, EC 4.2.1.84). Catalysed by nitrile hydratase subunit alpha: nthA (U0037_16035); nitrile hydratase subunit beta: nthB (U0037_16040).
- L-Formylkynurenine => Formylanthranilate. L-Formylkynurenine + H2O <=> Formylanthranilate + L-Alanine (R03936, EC 3.7.1.3). Catalysed by kynureninase: kynU.
- Formylanthranilate => Anthranilate. Formylanthranilate + H2O <=> Formate + Anthranilate (R00988, EC 3.5.1.9). Catalysed by arylformamidase: kynB.
- L-Kynurenine => Anthranilate. L-Kynurenine + H2O <=> Anthranilate + L-Alanine (R00987, EC 3.7.1.3). Catalysed by kynureninase: kynU.
- 2-Oxoadipate => Glutaryl-CoA. 2-Oxoadipate + CoA + NAD+ <=> Glutaryl-CoA + CO2 + NADH + H+ (R01933, EC 1.2.1.-). Catalysed by dihydrolipoyl dehydrogenase: lpdA (U0037_09105), lpdA (U0037_19825); 2-oxoglutarate dehydrogenase E2 component (dihydrolipoamide succinyltransferase): odhB (U0037_09100).
- Crotonoyl-CoA => (S)-3-Hydroxybutanoyl-CoA. (S)-3-Hydroxybutanoyl-CoA <=> Crotonoyl-CoA + H2O (R03026, EC 4.2.1.17). Catalysed by 3-hydroxyacyl-CoA dehydrogenase / enoyl-CoA hydratase / 3-hydroxybutyryl-CoA epimerase / enoyl-CoA isomerase: fadB (U0037_07750).
- (S)-3-Hydroxybutanoyl-CoA => Acetoacetyl-CoA. (S)-3-Hydroxybutanoyl-CoA + NAD+ <=> Acetoacetyl-CoA + NADH + H+ (R01975, EC 1.1.1.35). Catalysed by 3-hydroxyacyl-CoA dehydrogenase / enoyl-CoA hydratase / 3-hydroxybutyryl-CoA epimerase / enoyl-CoA isomerase: fadB.
- Acetoacetyl-CoA => Acetyl-CoA. 2 Acetyl-CoA <=> CoA + Acetoacetyl-CoA (R00238, EC 2.3.1.9). Catalysed by acetyl-CoA C-acetyltransferase: U0037_15155, U0037_16480.
- 5-Hydroxy-N-formylkynurenine => 5-Hydroxykynurenine. 5-Hydroxy-N-formylkynurenine + H2O <=> 5-Hydroxykynurenine + Formate (R04911, EC 3.5.1.9). Catalysed by arylformamidase: kynB.
- 5-Hydroxyindoleacetaldehyde => 5-Hydroxyindoleacetate. 5-Hydroxyindoleacetaldehyde + NAD+ + H2O <=> 5-Hydroxyindoleacetate + H+ + NADH (R04903, EC 1.2.1.3). Catalysed by aldehyde dehydrogenase (NAD+): U0037_15445, U0037_20270.
